Protoheme degradation in Patagioenas fasciata monilis

Class: Porphyrin-containing compound metabolism. Proteins placed by automatic annotation (unreviewed entries).

Member: biliverdin reductase (EC 1.3.1.24). Genes: BLVRA (AV530_015389, A0A1V4JV57)
  (4Z,15Z)-bilirubin IXalpha + NAD(+) = biliverdin IXalpha + NADH + H(+) [RHEA:15797]
  (4Z,15Z)-bilirubin IXalpha + NADP(+) = biliverdin IXalpha + NADPH + H(+) [RHEA:15793]
